Pyruvate oxidation in Yokenella regensburgei W13

Genome GCF_012109195.1 (Gammaproteobacteria); 7 of 10 orthologous groups present.

- AceF, Pyruvate/2-oxoglutarate dehydrogenase complex, dihydrolipoamide acyltransferase (E2) component (COG0508; EC 2.3.1.12): HEC60_RS00755 (WP_167808505.1, 406 aa), HEC60_RS21760 (WP_006817167.1, 627 aa)
  N(6)-[(R)-dihydrolipoyl]-L-lysyl-[protein] + acetyl-CoA = N(6)-[(R)-S(8)-acetyldihydrolipoyl]-L-lysyl-[protein] + CoA
- PorA, Pyruvate:ferredoxin oxidoreductase or related 2-oxoacid:ferredoxin oxidoreductase, alpha subunit (COG0674; EC 1.2.7.1): HEC60_RS05010 (WP_167808849.1, 1174 aa)
  2 oxidized [2Fe-2S]-[ferredoxin] + pyruvate + CoA = 2 reduced [2Fe-2S]-[ferredoxin] + acetyl-CoA + CO2 + H(+)
- PorB, Pyruvate:ferredoxin oxidoreductase or related 2-oxoacid:ferredoxin oxidoreductase, beta subunit (COG1013; EC 1.2.7.1): HEC60_RS05010 (WP_167808849.1, 1174 aa)
  2 oxidized [2Fe-2S]-[ferredoxin] + pyruvate + CoA = 2 reduced [2Fe-2S]-[ferredoxin] + acetyl-CoA + CO2 + H(+)
- PorG, Pyruvate:ferredoxin oxidoreductase or related 2-oxoacid:ferredoxin oxidoreductase, gamma subunit (COG1014; EC 1.2.7.1): HEC60_RS05010 (WP_167808849.1, 1174 aa)
  2 oxidized [2Fe-2S]-[ferredoxin] + pyruvate + CoA = 2 reduced [2Fe-2S]-[ferredoxin] + acetyl-CoA + CO2 + H(+)
- PflD, Pyruvate-formate lyase (COG1882; EC 2.3.1.54): HEC60_RS01240 (WP_167808529.1, 810 aa), HEC60_RS01670 (WP_167808554.1, 760 aa), HEC60_RS11550 (WP_167809333.1, 1129 aa), HEC60_RS15100 (WP_038255945.1, 764 aa)
  formate + acetyl-CoA = pyruvate + CoA
- AceE, Pyruvate dehydrogenase complex, dehydrogenase (E1) component (COG2609; EC 1.2.4.1): HEC60_RS21755 (WP_006817166.1, 887 aa)
  N(6)-[(R)-lipoyl]-L-lysyl-[protein] + pyruvate + H(+) = N(6)-[(R)-S(8)-acetyldihydrolipoyl]-L-lysyl-[protein] + CO2
- PDC1, TPP-dependent 2-oxoacid decarboxylase, includes indolepyruvate decarboxylase (COG3961; EC 4.1.1.1): HEC60_RS11310 (WP_167809328.1, 553 aa)
  a 2-oxocarboxylate + H(+) = an aldehyde + CO2
Not found in this genome: AcoB (COG0022), AcoA (COG1071), PorD (COG1144)
